A KEGG organism pathway
Organism: Gleimia europaea (Prokaryotes > Bacteria > Actinomycetota > Gleimia)
Genes are placed on KEGG's reference pathway by orthology. The organism may not use every step.

Reaction sequence 1:
1) L-Serine => O-Acetyl-L-serine. L-Serine + Acetyl-CoA <=> O-Acetyl-L-serine + CoA (R00586, EC 2.3.1.30). Catalysed by serine O-acetyltransferase: cysE (CJ185_006070).
2) O-Acetyl-L-serine + Hydrogen sulfide => L-Cysteine. O-Acetyl-L-serine + Hydrogen sulfide <=> L-Cysteine + Acetate (R00897, EC 2.5.1.47). Catalysed by cysteine synthase: cysK (CJ185_006065).

Further reactions:
  Hydrogen sulfide => Polysulfide. n Hydrogen sulfide + n Quinone <=> Polysulfide + n Hydroquinone (R10152, EC 1.8.5.4). Catalysed by sulfide:quinone oxidoreductase: CJ185_009230.
  Dimethyl sulfoxide => Dimethyl sulfide. Dimethyl sulfide + Menaquinone + H2O <=> Dimethyl sulfoxide + Menaquinol (R09501, EC 1.8.5.3). Catalysed by anaerobic dimethyl sulfoxide reductase subunit B: dmsB (CJ185_006400).
  Thiosulfate => Sulfite. Thiosulfate + Cyanide ion <=> Sulfite + Thiocyanate (R01931, EC 2.8.1.1). Catalysed by thiosulfate sulfurtransferase: CJ185_000475.
  Alkanesulfonate => Sulfite. Alkanesulfonate + Reduced FMN + Oxygen <=> Aldehyde + FMN + Sulfite + H2O (R07210, EC 1.14.14.5). Catalysed by FMN reductase: CJ185_009380.
  Methanesulfonic acid => Sulfite. Methanesulfonic acid + Reduced FMN + Oxygen <=> FMN + Sulfite + H2O + Formaldehyde (R10206, EC 1.14.14.34, 1.14.14.5). Catalysed by FMN reductase: CJ185_009380.

The pathway described above: Sulfur metabolism - Gleimia europaea
KEGG pathway geu00920
Class: Metabolism > Energy metabolism

Sulfur is an essential element for life and the metabolism of organic sulfur compounds plays an important role in the global sulfur cycle. Sulfur occurs in various oxidation states ranging from +6 in sulfate to -2 in sulfide (H2S). Sulfate reduction can occur in both an energy consuming assimilatory pathway and an energy producing dissimilatory pathway. The assimilatory pathway, which is found in a wide range of organisms, produces reduced sulfur compounds for the biosynthesis of S-containing amino acids and does not lead to direct excretion of sulfide. In the dissimilatory pathway, which is restricted to obligatory anaerobic bacterial and archaeal lineages, sulfate (or sulfur) is the terminal electron acceptor of the respiratory chain producing large quantities of inorganic sulfide. Both pathways start from the activation of sulfate by reaction with ATP to form adenylyl sulfate (APS). In the assimilatory pathway APS is converted to 3'-phosphoadenylyl sulfate (PAPS) and then reduced to sulfite, and sulfite is further reduced to sulfide by the assimilatory sulfite reductase. In the dissimilatory pathway APS is directly reduced to sulfite, and sulfite is further reduced to sulfide by the dissimilatory sulfite reductase. The capacity for oxidation of sulfur is quite widespread among bacteria and archaea, comprising phototrophs and chemolithoautotrophs. The SOX (sulfur-oxidation) system is a well-known sulfur oxidation pathway and is found in both photosynthetic and non-photosynthetic sulfur-oxidizing bacteria. Green sulfur bacteria and purple sulfur bacteria carry out anoxygenic photosynthesis with reduced sulfur compounds such as sulfide and elemental sulfur, as well as thiosulfate (in some species with the SOX system), as the electron donor for photoautotrophic growth. In some chemolithoautotrophic sulfur oxidizers (such as Thiobacillus denitrificans), it has been suggested that dissimilatory sulfur reduction enzymes operate in the reverse direction, forming a sulfur oxidation pathway from sulfite to APS and then to sulfate.

Modules complete in this genome:
  Cysteine biosynthesis, serine => cysteine (M00021)
